Glycosphingolipid biosynthesis - ganglio series - Homarus americanus (American lobster)
KEGG pathway hame00604
Organism: Homarus americanus (American lobster) (Eukaryotes > Animals > other Arthropods > Crustaceans)
Projected from a reference pathway through KEGG orthologs, so not all of it need apply to this organism.
Class: Metabolism > Glycan biosynthesis and metabolism

[Reactions]
GM1 => GM2. GM1 + H2O <=> GM2 + D-Galactose (R06010, EC 3.2.1.23). Catalysed by beta-galactosidase: 121867758, 121869493.
GM2 => GM3. GM2 + H2O <=> GM3 + N-Acetyl-D-galactosamine (R06004, EC 3.2.1.52). Catalysed by hexosaminidase: 121856834, 121867980, 121867981, 121868523, 121868524, 121876767, 121876768, 121876769, 121878084.

[Other genes on the map]
121868265: acetyl-coenzyme A transporter 1-like [K03372; EC 2.3.1.-]
